Riboflavin biosynthesis in Pleionea mediterranea

Class: Cofactor biosynthesis. Proteins placed by automatic annotation (unreviewed entries).

Sub-pathway: 2-hydroxy-3-oxobutyl phosphate from D-ribulose 5-phosphate
Step 1 of 1: 3,4-dihydroxy-2-butanone-4-phosphate synthase (EC 4.1.99.12). Genes: ribB (C8D97_111102, A0A316FYZ2)
  D-ribulose 5-phosphate = (2S)-2-hydroxy-3-oxobutyl phosphate + formate + H(+) [RHEA:18457]

Sub-pathway: 5-amino-6-(D-ribitylamino)uracil from GTP
Step 1 of 4: GTP cyclohydrolase II (EC 3.5.4.25). Genes: ribA (C8D97_105181, A0A316FUX0)
  GTP + 4 H2O = 2,5-diamino-6-hydroxy-4-(5-phosphoribosylamino)-pyrimidine + formate + 2 phosphate + 3 H(+) [RHEA:23704]
Step 2 of 4: diaminohydroxyphosphoribosylaminopyrimidine deaminase (EC 3.5.4.26); 5-amino-6-(5-phosphoribosylamino)uracil reductase (EC 1.1.1.193). Genes: C8D97_111104 (A0A316FG01)
  2,5-diamino-6-hydroxy-4-(5-phosphoribosylamino)-pyrimidine + H2O + H(+) = 5-amino-6-(5-phospho-D-ribosylamino)uracil + NH4(+) [RHEA:21868]
  5-amino-6-(5-phospho-D-ribitylamino)uracil + NADP(+) = 5-amino-6-(5-phospho-D-ribosylamino)uracil + NADPH + H(+) [RHEA:17845]

Sub-pathway: riboflavin from 2-hydroxy-3-oxobutyl phosphate and 5-amino-6-(D-ribitylamino)uracil
Step 1 of 2: 6,7-dimethyl-8-ribityllumazine synthase (EC 2.5.1.78). Genes: ribH (C8D97_111101, A0A316FI06)
  (2S)-2-hydroxy-3-oxobutyl phosphate + 5-amino-6-(D-ribitylamino)uracil = 6,7-dimethyl-8-(1-D-ribityl)lumazine + phosphate + 2 H2O + H(+) [RHEA:26152]
